Protein biosynthesis > organelle machinery > plastidial ribosome > small ribosomal subunit proteome > component psRPS9
Durio zibethinus, MapMan bin assignment (PLAZA 5.0)

Identifier: 17.7.2.2.9
Parent bin: Protein biosynthesis > organelle machinery > plastidial ribosome > small ribosomal subunit proteome

Genes assigned to this bin (1):
- Duzib041G0758
